Nitrate reduction (assimilation) in Vibrio sinaloensis DSM 21326

Class: Nitrogen metabolism. Proteins placed by automatic annotation (unreviewed entries).

Member: nitrite reductase (cytochrome; ammonia-forming) (EC 1.7.2.2). Genes: nrfA (VISI1226_02962, E8M9K3)
  6 Fe(III)-[cytochrome c] + NH4(+) + 2 H2O = 6 Fe(II)-[cytochrome c] + nitrite + 8 H(+) [RHEA:13089]
Other members. Genes: VISI1226_01255 (E8M5B7), VISI1226_04365 (E8M722)
